Organism: Streptomyces sviceus ATCC 29083. Proteins placed by automatic annotation (unreviewed entries).

Member: 3-hydroxyacyl-CoA dehydrogenase (EC 1.1.1.35). Genes: SSEG_02468 (B5HST3), SSEG_09079 (B5HTF3)
  a (3S)-3-hydroxyacyl-CoA + NAD(+) = a 3-oxoacyl-CoA + NADH + H(+) [RHEA:22432]

Pathway: fatty acid beta-oxidation (lipid metabolism) in Streptomyces sviceus ATCC 29083.
